Protein homeostasis > ubiquitin-proteasome system > ubiquitin-fold protein conjugation > UFM conjugation > ubiquitin-fold protein (UFM)
Oryza brachyantha, MapMan bin assignment (PLAZA 5.0)

Identifier: 19.2.2.6.1
Parent bin: Protein homeostasis > ubiquitin-proteasome system > ubiquitin-fold protein conjugation > UFM conjugation

Genes assigned to this bin (1):
- LOC102715902 (ubiquitin-fold modifier 1)
